Organism: Chlamydomonas reinhardtii
Source: MapMan bin assignment (PLAZA 5.0)

Genes assigned to this bin (1):
- CHLRE_01g016528v5 (uncharacterized protein)

MapMan bin: Amino acid metabolism > biosynthesis > aspartate family > aspartate-derived amino acids > methionine > salvage pathway > trifunctional methylthioribulose-1-phosphate dehydratase/enolase/phosphatase (DEP)
Identifier: 4.1.2.2.6.4.4
Parent bin: Amino acid metabolism > biosynthesis > aspartate family > aspartate-derived amino acids > methionine > salvage pathway
